Organism: Gloeocapsopsis dulcis AAB1, genome GCA_032163395.1 (Cyanobacteriota); 18 of 20 orthologous groups of one pathway present.

- PurF, Glutamine phosphoribosylpyrophosphate amidotransferase (COG0034; EC 2.4.2.14): P0S91_19125 (WNN88382.1, 495 aa)
  5-phospho-beta-D-ribosylamine + L-glutamate + diphosphate = 5-phospho-alpha-D-ribose 1-diphosphate + L-glutamine + H2O
- PurD, Phosphoribosylamine-glycine ligase (COG0151; EC 6.3.4.13): P0S91_13965 (WNN87435.1, 427 aa)
  5-phospho-beta-D-ribosylamine + glycine + ATP = N(1)-(5-phospho-beta-D-ribosyl)glycinamide + ADP + phosphate + H(+)
- PurN, Folate-dependent phosphoribosylglycinamide formyltransferase (COG0299; EC 2.1.2.2): P0S91_24320 (WNN89320.1, 220 aa)
  N(1)-(5-phospho-beta-D-ribosyl)glycinamide + (6R)-10-formyltetrahydrofolate = N(2)-formyl-N(1)-(5-phospho-beta-D-ribosyl)glycinamide + (6S)-5,6,7,8-tetrahydrofolate + H(+)
- PurT, Formate-dependent phosphoribosylglycinamide formyltransferase (COG0027; EC 2.1.2.-): P0S91_13330 (WNN87321.1, 387 aa)
- PurU, Formyltetrahydrofolate hydrolase (COG0788; EC 3.5.1.10): P0S91_02285 (WNN89949.1, 283 aa)
  (6R)-10-formyltetrahydrofolate + H2O = (6S)-5,6,7,8-tetrahydrofolate + formate + H(+)
- PurL1, Phosphoribosylformylglycinamidine (FGAM) synthase, synthetase domain (COG0046; EC 6.3.5.3): P0S91_19120 (WNN88381.1, 773 aa)
  N(2)-formyl-N(1)-(5-phospho-beta-D-ribosyl)glycinamide + L-glutamine + ATP + H2O = 2-formamido-N(1)-(5-O-phospho-beta-D-ribosyl)acetamidine + L-glutamate + ADP + phosphate + H(+)
- PurL2, Phosphoribosylformylglycinamidine (FGAM) synthase, glutamine amidotransferase domain (COG0047; EC 6.3.5.3): P0S91_02915 (WNN90069.1, 226 aa)
  N(2)-formyl-N(1)-(5-phospho-beta-D-ribosyl)glycinamide + L-glutamine + ATP + H2O = 2-formamido-N(1)-(5-O-phospho-beta-D-ribosyl)acetamidine + L-glutamate + ADP + phosphate + H(+)
- PurS, Phosphoribosylformylglycinamidine (FGAM) synthase, PurS subunit (COG1828; EC 6.3.5.3): P0S91_02920 (WNN90070.1, 90 aa)
  N(2)-formyl-N(1)-(5-phospho-beta-D-ribosyl)glycinamide + L-glutamine + ATP + H2O = 2-formamido-N(1)-(5-O-phospho-beta-D-ribosyl)acetamidine + L-glutamate + ADP + phosphate + H(+)
- PurM, Phosphoribosylaminoimidazole (AIR) synthetase (COG0150; EC 6.3.3.1): P0S91_17975 (WNN88171.1, 341 aa)
  2-formamido-N(1)-(5-O-phospho-beta-D-ribosyl)acetamidine + ATP = 5-amino-1-(5-phospho-beta-D-ribosyl)imidazole + ADP + phosphate + H(+)
- PurK, Phosphoribosylaminoimidazole carboxylase (NCAIR synthetase) (COG0026; EC 6.3.4.18): P0S91_08610 (WNN91121.1, 373 aa)
  5-amino-1-(5-phospho-beta-D-ribosyl)imidazole + hydrogencarbonate + ATP = 5-carboxyamino-1-(5-phospho-D-ribosyl)imidazole + ADP + phosphate + 2 H(+)
- PurE, Phosphoribosylcarboxyaminoimidazole (NCAIR) mutase (COG0041; EC 5.4.99.18): P0S91_10355 (WNN91439.1, 172 aa)
  5-carboxyamino-1-(5-phospho-D-ribosyl)imidazole + H(+) = 5-amino-1-(5-phospho-D-ribosyl)imidazole-4-carboxylate
- PurC, Phosphoribosylaminoimidazole-succinocarboxamide (SAICAR) synthase (COG0152; EC 6.3.2.6): P0S91_23755 (WNN89218.1, 255 aa)
  5-amino-1-(5-phospho-D-ribosyl)imidazole-4-carboxylate + L-aspartate + ATP = (2S)-2-[5-amino-1-(5-phospho-beta-D-ribosyl)imidazole-4-carboxamido]succinate + ADP + phosphate + 2 H(+)
- PurB, Adenylosuccinate lyase (COG0015; EC 4.3.2.2): P0S91_09570 (WNN91293.1, 431 aa)
  (1) N(6)-(1,2-dicarboxyethyl)-AMP = fumarate + AMP. (2) (2S)-2-[5-amino-1-(5-phospho-beta-D-ribosyl)imidazole-4-carboxamido]succinate = 5-amino-1-(5-phospho-beta-D-ribosyl)imidazole-4-carboxamide + fumarate
- PurH, Phosphoribosylaminoimidazolecarboxamide formyltransferase (AICAR transformylase) (COG0138; EC 2.1.2.3): P0S91_05255 (WNN90494.1, 507 aa)
  (6R)-10-formyltetrahydrofolate + 5-amino-1-(5-phospho-beta-D-ribosyl)imidazole-4-carboxamide = 5-formamido-1-(5-phospho-D-ribosyl)imidazole-4-carboxamide + (6S)-5,6,7,8-tetrahydrofolate
- PurA, Adenylosuccinate synthase (COG0104; EC 6.3.4.4): P0S91_03025 (WNN90090.1, 446 aa)
  IMP + L-aspartate + GTP = N(6)-(1,2-dicarboxyethyl)-AMP + GDP + phosphate + 2 H(+)
- GuaB, IMP dehydrogenase/GMP reductase (COG0516; EC 1.1.1.205): P0S91_10595 (WNN91483.1, 387 aa)
  IMP + NAD(+) + H2O = XMP + NADH + H(+)
- GuaA1, GMP synthase, glutamine amidotransferase domain (COG0518; EC 6.3.5.2): P0S91_15730 (WNN91989.1, 524 aa)
  XMP + L-glutamine + ATP + H2O = GMP + L-glutamate + AMP + diphosphate + 2 H(+)
- GuaA2, GMP synthase, PP-ATPase domain/subunit (COG0519; EC 6.3.5.2): P0S91_15730 (WNN91989.1, 524 aa)
  XMP + L-glutamine + ATP + H2O = GMP + L-glutamate + AMP + diphosphate + 2 H(+)
Not found in this genome: PurP (COG1759), PurO (COG3363)

Pathway or system: Purine biosynthesis.
